A KEGG organism pathway
Organism: Shigella flexneri NCTC1 (serotype 2a) (Prokaryotes > Bacteria > Enterobacteria > Shigella)
The steps and any description are KEGG's general ones. This genome's genes are matched to them by orthology.

[Reactions]
Digalactosylceramide => Galactosylceramide. Digalactosylceramide + H2O <=> Galactosylceramide + D-Galactose (R04019, EC 3.2.1.22). Catalysed by alpha-galactosidase: melA (NCTC1_04461).
alpha-D-Galactosyl-(1->4)-beta-D-galactosyl-(1->4)-beta-D-glucosyl-(1<->1)-ceramide => Lactosylceramide. alpha-D-Galactosyl-(1->4)-beta-D-galactosyl-(1->4)-beta-D-glucosyl-(1<->1)-ceramide + H2O <=> D-Galactose + Lactosylceramide (R03618, EC 3.2.1.22). Catalysed by alpha-galactosidase: melA.

Name of this pathway: Sphingolipid metabolism - Shigella flexneri NCTC1 (serotype 2a)
KEGG pathway sft00600
Class: Metabolism > Lipid metabolism
